Cell Envelope Biosynthesis in Alicyclobacillus acidoterrestris ATCC 49025
Subsystem of EMBL GEMs Alicyclobacillus acidoterrestris ATCC 49025, a genome-scale metabolic model of Alicyclobacillus acidoterrestris ATCC 49025. It holds 109 reactions and 47 genes.
The model file names no subsystems; reactions are grouped by the subsystem or pathway that their identifiers have in BiGG, VMH, KEGG or MetaCyc, so a group may be only a fragment of its pathway.

reaction | equation | compartment | EC | gene rule | PMID
3-oxoacyl-[acyl-carrier-protein] reductase (n-C4:0) | Acetoacetyl-ACP + H+ + NADPH <=> (3R)-3-Hydroxyacyl-[acyl-carrier protein] + NADP+ | cytosol | 1.1.1.100 | WP_021296881.1 or WP_021297417.1 or WP_021298272.1 or WP_021298554.1 or WP_040440951.1 | -
3-hydroxyacyl-[acyl-carrier-protein] dehydratase (n-C4:0) | (3R)-3-Hydroxyacyl-[acyl-carrier protein] => But-2-enoyl-[acyl-carrier protein] + H2O | cytosol | 4.2.1.58 | WP_021296849.1 | -
Enoyl-[acyl-carrier-protein] reductase (NADH) (n-C4:0) | But-2-enoyl-[acyl-carrier protein] + H+ + NADH => Butyryl-ACP (n-C4:0ACP) + NAD+ | cytosol | 2.3.1.- | WP_021295021.1 | -
3-oxoacyl-[acyl-carrier-protein] synthase (n-C6:0) | Butyryl-ACP (n-C4:0ACP) + H+ + Malonyl-[acyl-carrier protein] => 3-Oxohexanoyl-[acyl-carrier protein] + Acyl carrier protein + CO2 | cytosol | 2.3.1.86 | WP_021295355.1 or WP_021295475.1 or WP_021295921.1 | -
3-oxoacyl-[acyl-carrier-protein] reductase (n-C6:0) | 3-Oxohexanoyl-[acyl-carrier protein] + H+ + NADPH <=> (R)-3-Hydroxyhexanoyl-[acyl-carrier protein] + NADP+ | cytosol | 2.3.1.86 | WP_021296881.1 or WP_021297417.1 or WP_021298272.1 or WP_021298554.1 or WP_040440951.1 | -
3-hydroxyacyl-[acyl-carrier-protein] dehydratase (n-C6:0) | (R)-3-Hydroxyhexanoyl-[acyl-carrier protein] => H2O + Trans-Hex-2-enoyl-[acyl-carrier protein] | cytosol | 4.2.1.59 | WP_021296849.1 | -
Enoyl-[acyl-carrier-protein] reductase (NADH) (n-C6:0) | H+ + NADH + Trans-Hex-2-enoyl-[acyl-carrier protein] => Hexanoyl-ACP (n-C6:0ACP) + NAD+ | cytosol | 2.3.1.- | WP_021295021.1 | -
3-oxoacyl-[acyl-carrier-protein] synthase (n-C8:0) | H+ + Hexanoyl-ACP (n-C6:0ACP) + Malonyl-[acyl-carrier protein] => 3-Oxooctanoyl-[acyl-carrier protein] + Acyl carrier protein + CO2 | cytosol | 2.3.1.86 | WP_021295355.1 or WP_021295475.1 or WP_021295921.1 | -
3-oxoacyl-[acyl-carrier-protein] reductase (n-C8:0) | 3-Oxooctanoyl-[acyl-carrier protein] + H+ + NADPH <=> (R)-3-Hydroxyoctanoyl-[acyl-carrier protein] + NADP+ | cytosol | 2.3.1.86 | WP_021296881.1 or WP_021297417.1 or WP_021298272.1 or WP_021298554.1 or WP_040440951.1 | -
3-hydroxyacyl-[acyl-carrier-protein] dehydratase (n-C8:0) | (R)-3-Hydroxyoctanoyl-[acyl-carrier protein] => H2O + Trans-Oct-2-enoyl-[acyl-carrier protein] | cytosol | 4.2.1.59 | WP_021296849.1 | -
Enoyl-[acyl-carrier-protein] reductase (NADH) (n-C8:0) | H+ + NADH + Trans-Oct-2-enoyl-[acyl-carrier protein] => NAD+ + Octanoyl-ACP (n-C8:0ACP) | cytosol | 2.3.1.- | WP_021295021.1 | -
3-oxoacyl-[acyl-carrier-protein] synthase (n-C10:0) | H+ + Malonyl-[acyl-carrier protein] + Octanoyl-ACP (n-C8:0ACP) => 3-Oxodecanoyl-[acyl-carrier protein] + Acyl carrier protein + CO2 | cytosol | 2.3.1.86 | WP_021295355.1 or WP_021295475.1 or WP_021295921.1 | -
3-oxoacyl-[acyl-carrier-protein] reductase (n-C10:0) | 3-Oxodecanoyl-[acyl-carrier protein] + H+ + NADPH <=> (R)-3-Hydroxydecanoyl-[acyl-carrier protein] + NADP+ | cytosol | 2.3.1.86 | WP_021296881.1 or WP_021297417.1 or WP_021298272.1 or WP_021298554.1 or WP_040440951.1 | -
3-hydroxyacyl-[acyl-carrier-protein] dehydratase (n-C10:0) | (R)-3-Hydroxydecanoyl-[acyl-carrier protein] => H2O + Trans-Dec-2-enoyl-[acyl-carrier protein] | cytosol | 4.2.1.59 | WP_021296849.1 | -
Enoyl-[acyl-carrier-protein] reductase (NADH) (n-C10:0) | H+ + NADH + Trans-Dec-2-enoyl-[acyl-carrier protein] => Decanoyl-ACP (n-C10:0ACP) + NAD+ | cytosol | 2.3.1.- | WP_021295021.1 | -
3-oxoacyl-[acyl-carrier-protein] synthase (n-C12:0) | Decanoyl-ACP (n-C10:0ACP) + H+ + Malonyl-[acyl-carrier protein] => 3-Oxododecanoyl-[acyl-carrier protein] + Acyl carrier protein + CO2 | cytosol | 2.3.1.86 | WP_021295355.1 or WP_021295475.1 or WP_021295921.1 | -
3-oxoacyl-[acyl-carrier-protein] reductase (n-C12:0) | 3-Oxododecanoyl-[acyl-carrier protein] + H+ + NADPH <=> (R)-3-Hydroxydodecanoyl-[acyl-carrier protein] + NADP+ | cytosol | 2.3.1.86 | WP_021296881.1 or WP_021297417.1 or WP_021298272.1 or WP_021298554.1 or WP_040440951.1 | -
3-hydroxyacyl-[acyl-carrier-protein] dehydratase (n-C12:0) | (R)-3-Hydroxydodecanoyl-[acyl-carrier protein] => H2O + Trans-Dodec-2-enoyl-[acyl-carrier protein] | cytosol | 4.2.1.59 | WP_021296849.1 | -
Enoyl-[acyl-carrier-protein] reductase (NADH) (n-C12:0) | H+ + NADH + Trans-Dodec-2-enoyl-[acyl-carrier protein] => Dodecanoyl-ACP (n-C12:0ACP) + NAD+ | cytosol | 2.3.1.- | WP_021295021.1 | -
3-oxoacyl-[acyl-carrier-protein] synthase (n-C14:0) | Dodecanoyl-ACP (n-C12:0ACP) + H+ + Malonyl-[acyl-carrier protein] => 3-Oxotetradecanoyl-[acyl-carrier protein] + Acyl carrier protein + CO2 | cytosol | 2.3.1.86 | WP_021295355.1 or WP_021295475.1 or WP_021295921.1 | -
3-oxoacyl-[acyl-carrier-protein] reductase (n-C14:0) | 3-Oxotetradecanoyl-[acyl-carrier protein] + H+ + NADPH <=> (R)-3-Hydroxytetradecanoyl-[acyl-carrier protein] + NADP+ | cytosol | 2.3.1.86 | WP_021296881.1 or WP_021297417.1 or WP_021298272.1 or WP_021298554.1 or WP_040440951.1 | -
3-hydroxyacyl-[acyl-carrier-protein] dehydratase (n-C14:0) | (R)-3-Hydroxytetradecanoyl-[acyl-carrier protein] => H2O + Trans-Tetradec-2-enoyl-[acyl-carrier protein] | cytosol | 4.2.1.59 | WP_021296849.1 | -
Enoyl-[acyl-carrier-protein] reductase (NADH) (n-C14:0) | H+ + NADH + Trans-Tetradec-2-enoyl-[acyl-carrier protein] => Myristoyl-ACP (n-C14:0ACP) + NAD+ | cytosol | 2.3.1.- | WP_021295021.1 | -
3-oxoacyl-[acyl-carrier-protein] synthase (n-C16:0) | H+ + Malonyl-[acyl-carrier protein] + Myristoyl-ACP (n-C14:0ACP) => 3-Oxohexadecanoyl-[acyl-carrier protein] + Acyl carrier protein + CO2 | cytosol | 2.3.1.86 | WP_021295355.1 or WP_021295475.1 or WP_021295921.1 | -
3-oxoacyl-[acyl-carrier-protein] reductase (n-C16:0) | 3-Oxohexadecanoyl-[acyl-carrier protein] + H+ + NADPH <=> R-3-hydroxypalmitoyl-[acyl-carrier protein] + NADP+ | cytosol | 2.3.1.86 | WP_021296881.1 or WP_021297417.1 or WP_021298272.1 or WP_021298554.1 or WP_040440951.1 | -
3-hydroxyacyl-[acyl-carrier-protein] dehydratase (n-C16:0) | R-3-hydroxypalmitoyl-[acyl-carrier protein] => H2O + Trans-Hexadec-2-enoyl-[acyl-carrier protein] | cytosol | 4.2.1.59 | WP_021296849.1 | -
Enoyl-[acyl-carrier-protein] reductase (NADH) (n-C16:0) | H+ + NADH + Trans-Hexadec-2-enoyl-[acyl-carrier protein] => NAD+ + Palmitoyl-ACP (n-C16:0ACP) | cytosol | 1.3.1.9 | WP_021295021.1 | -
3-oxoacyl-[acyl-carrier-protein] synthase (n-C18:0) | H+ + Malonyl-[acyl-carrier protein] + Palmitoyl-ACP (n-C16:0ACP) => 3-Oxooctadecanoyl-[acyl-carrier protein] + Acyl carrier protein + CO2 | cytosol | 2.3.1.41 | WP_021295355.1 or WP_021295475.1 or WP_021295921.1 | -
3-oxoacyl-[acyl-carrier-protein] reductase (n-C18:0) | 3-Oxooctadecanoyl-[acyl-carrier protein] + H+ + NADPH <=> (R)-3-Hydroxyoctadecanoyl-[acyl-carrier protein] + NADP+ | cytosol | 1.1.1.100 | WP_021296881.1 or WP_021297417.1 or WP_021298272.1 or WP_021298554.1 or WP_040440951.1 | -
3-hydroxyacyl-[acyl-carrier-protein] dehydratase (n-C18:0) | (R)-3-Hydroxyoctadecanoyl-[acyl-carrier protein] => H2O + Trans-octadec-2-enoyl-[acyl-carrier protein] | cytosol | 4.2.1.61 | WP_021296849.1 | -
Enoyl-[acyl-carrier-protein] reductase (NADH) (n-C18:0) | H+ + NADH + Trans-octadec-2-enoyl-[acyl-carrier protein] => NAD+ + Octadecanoyl-ACP (n-C18:0ACP) | cytosol | 1.3.1.9 | WP_021295021.1 | -
Acyl-[acyl-carrier-protein] synthetase (n-C14:0) | Acyl carrier protein + ATP + Tetradecanoate (n-C14:0) => AMP + Myristoyl-ACP (n-C14:0ACP) + Diphosphate | cytosol | 6.2.1.20 | WP_021295980.1 or (WP_021295191.1 and WP_021295980.1) | -
Acyl-[acyl-carrier-protein] synthetase  (n-C14:1) | Acyl carrier protein + ATP + Tetradecenoate (n-C14:1) => AMP + Diphosphate + Cis-tetradec-7-enoyl-[acyl-carrier protein] (n-C14:1) | cytosol | 6.2.1.20 | WP_021295980.1 or (WP_021295191.1 and WP_021295980.1) | -
3-oxoacyl-[acyl-carrier-protein] synthase (n-C16:1) | H+ + Malonyl-[acyl-carrier protein] + Cis-tetradec-7-enoyl-[acyl-carrier protein] (n-C14:1) => 3-oxo-cis-palm-9-eoyl-[acyl-carrier protein] + Acyl carrier protein + CO2 | cytosol | 2.3.1.41 | WP_021295475.1 | -
3-oxoacyl-[acyl-carrier-protein] reductase (n-C16:1) | 3-oxo-cis-palm-9-eoyl-[acyl-carrier protein] + H+ + NADPH => (R)-3-hydroxy-cis-palm-9-eoyl-[acyl-carrier protein] + NADP+ | cytosol | 1.1.1.100 | WP_021296881.1 or WP_021297417.1 or WP_021298272.1 or WP_021298554.1 or WP_040440951.1 | -
3-hydroxyacyl-[acyl-carrier-protein] dehydratase (n-C16:1) | (R)-3-hydroxy-cis-palm-9-eoyl-[acyl-carrier protein] => H2O + Trans-3-cis-9-palmitoleoyl-[acyl-carrier protein] | cytosol | 4.2.1.61 | WP_021296849.1 | -
Enoyl-[acyl-carrier-protein] reductase (NADH) (n-C16:1) | H+ + NADH + Trans-3-cis-9-palmitoleoyl-[acyl-carrier protein] => Cis-hexadec-9-enoyl-[acyl-carrier protein] (n-C16:1) + NAD+ | cytosol | 1.3.1.9 | WP_021295021.1 | -
3-oxoacyl-[acyl-carrier-protein] synthase (n-C18:1) | H+ + Cis-hexadec-9-enoyl-[acyl-carrier protein] (n-C16:1) + Malonyl-[acyl-carrier protein] => 3-oxo-cis-vacc-11-enoyl-[acyl-carrier protein] + Acyl carrier protein + CO2 | cytosol | 2.3.1.179 | WP_021295355.1 or WP_021295475.1 or WP_021295921.1 | -
3-oxoacyl-[acyl-carrier-protein] reductase (n-C18:1) | 3-oxo-cis-vacc-11-enoyl-[acyl-carrier protein] + H+ + NADPH => (R)-3-hydroxy-cis-vacc-11-enoyl-[acyl-carrier protein] + NADP+ | cytosol | 1.1.1.100 | WP_021296881.1 or WP_021297417.1 or WP_021298272.1 or WP_021298554.1 or WP_040440951.1 | -
3-hydroxyacyl-[acyl-carrier-protein] dehydratase (n-C18:1) | (R)-3-hydroxy-cis-vacc-11-enoyl-[acyl-carrier protein] => H2O + Trans-3-cis-11-vacceoyl-[acyl-carrier protein] | cytosol | 4.2.1.61 | WP_021296849.1 | -
Enoyl-[acyl-carrier-protein] reductase (NADH) (n-C18:1) | H+ + NADH + Trans-3-cis-11-vacceoyl-[acyl-carrier protein] => NAD+ + Cis-octadec-11-enoyl-[acyl-carrier protein] (n-C18:1) | cytosol | 1.3.1.9 | WP_021295021.1 | -
Acyl-[acyl-carrier-protein] synthetase  (n-C16:0) | Acyl carrier protein + ATP + Hexadecanoate (n-C16:0) => AMP + Palmitoyl-ACP (n-C16:0ACP) + Diphosphate | cytosol | 6.2.1.20 | WP_021295980.1 or (WP_021295191.1 and WP_021295980.1) | -
Acyl-[acyl-carrier-protein] synthetase  (n-C16:1) | Acyl carrier protein + ATP + Hexadecenoate (n-C16:1) => AMP + Cis-hexadec-9-enoyl-[acyl-carrier protein] (n-C16:1) + Diphosphate | cytosol | - | WP_021295980.1 or (WP_021295191.1 and WP_021295980.1) | -
Acyl-[acyl-carrier-protein] synthetase  (n-C18:1) | Acyl carrier protein + ATP + Octadecenoate (n-C18:1) => AMP + Cis-octadec-11-enoyl-[acyl-carrier protein] (n-C18:1) + Diphosphate | cytosol | - | WP_021295980.1 or (WP_021295191.1 and WP_021295980.1) | -
Acyl-[acyl-carrier-protein] synthetase  (n-C18:0) | Acyl carrier protein + ATP + Octadecanoate (n-C18:0) => AMP + Octadecanoyl-ACP (n-C18:0ACP) + Diphosphate | cytosol | 6.2.1.20 | WP_021295191.1 and WP_021295980.1 | -
Acyl-[acyl-carrier-protein] synthetase  (n-C12:0) | Acyl carrier protein + ATP + Dodecanoate (n-C12:0) => AMP + Dodecanoyl-ACP (n-C12:0ACP) + Diphosphate | cytosol | 6.2.1. | WP_021295191.1 and WP_021295980.1 | -
Acyl-[acyl-carrier-protein] synthetase  (n-C10:0) | Acyl carrier protein + ATP + Decanoate (n-C10:0) => AMP + Decanoyl-ACP (n-C10:0ACP) + Diphosphate | cytosol | 6.2.1.20 | WP_021295191.1 and WP_021295980.1 | -
Acyl-[acyl-carrier-protein] synthetase  (n-C8:0) | Acyl carrier protein + ATP + Octanoate (n-C8:0) => AMP + Octanoyl-ACP (n-C8:0ACP) + Diphosphate | cytosol | 6.2.1. | WP_021295191.1 and WP_021295980.1 | -
Trans-2-decenoyl-ACP isomerase | Trans-Dec-2-enoyl-[acyl-carrier protein] <=> Cis-dec-3-enoyl-[acyl-carrier protein] (n-C10:1) | cytosol | - | - | -
3-oxoacyl-[acyl-carrier-protein] synthase (n-C12:1) | Cis-dec-3-enoyl-[acyl-carrier protein] (n-C10:1) + H+ + Malonyl-[acyl-carrier protein] => 3-oxo-cis-dodec-5-enoyl-[acyl-carrier protein] + Acyl carrier protein + CO2 | cytosol | 2.3.1.41 | WP_021295475.1 | -
3-oxoacyl-[acyl-carrier-protein] reductase (n-C12:1) | 3-oxo-cis-dodec-5-enoyl-[acyl-carrier protein] + H+ + NADPH => (R)-3-hydroxy-cis-dodec-5-enoyl-[acyl-carrier protein] + NADP+ | cytosol | 1.1.1.100 | WP_021296881.1 or WP_021297417.1 or WP_021298272.1 or WP_021298554.1 or WP_040440951.1 | -
3-hydroxyacyl-[acyl-carrier-protein] dehydratase (n-C12:1) | (R)-3-hydroxy-cis-dodec-5-enoyl-[acyl-carrier protein] => H2O + Trans-3-cis-5-dodecenoyl-[acyl-carrier protein] | cytosol | 4.2.1.61 | WP_021296849.1 | -
Enoyl-[acyl-carrier-protein] reductase (NADH) (n-C12:1) | H+ + NADH + Trans-3-cis-5-dodecenoyl-[acyl-carrier protein] => Cis-dodec-5-enoyl-[acyl-carrier protein] (n-C12:1) + NAD+ | cytosol | 1.3.1.9 | WP_021295021.1 | -
3-oxoacyl-[acyl-carrier-protein] synthase (n-C14:1) | Cis-dodec-5-enoyl-[acyl-carrier protein] (n-C12:1) + H+ + Malonyl-[acyl-carrier protein] => 3-oxo-cis-myristol-7-eoyl-[acyl-carrier protein] + Acyl carrier protein + CO2 | cytosol | 2.3.1.41 | WP_021295475.1 | -
3-oxoacyl-[acyl-carrier-protein] reductase (n-C14:1) | 3-oxo-cis-myristol-7-eoyl-[acyl-carrier protein] + H+ + NADPH => (R)-3-hydroxy-cis-myristol-7-eoyl-[acyl-carrier protein] + NADP+ | cytosol | 1.1.1.100 | WP_021296881.1 or WP_021297417.1 or WP_021298272.1 or WP_021298554.1 or WP_040440951.1 | -
3-hydroxyacyl-[acyl-carrier-protein] dehydratase (n-C14:1) | (R)-3-hydroxy-cis-myristol-7-eoyl-[acyl-carrier protein] => H2O + Trans-3-cis-7-myristoleoyl-[acyl-carrier protein] | cytosol | 4.2.1.61 | WP_021296849.1 | -
Enoyl-[acyl-carrier-protein] reductase (NADH) (n-C14:1) | H+ + NADH + Trans-3-cis-7-myristoleoyl-[acyl-carrier protein] => NAD+ + Cis-tetradec-7-enoyl-[acyl-carrier protein] (n-C14:1) | cytosol | 1.3.1.9 | WP_021295021.1 | -
D-alanine-D-alanine ligase (reversible) | 2 D-Alanine + ATP <=> ADP + D-Alanyl-D-alanine + H+ + Phosphate | cytosol | 6.3.2.4 | WP_021296747.1 | -
UDP-N-acetylmuramoyl-L-alanyl-D-glutamyl-meso-2,6-diaminopimeloyl-D-alanyl-D-alanine synthetase | D-Alanyl-D-alanine + ATP + UDP-N-acetylmuramoyl-L-alanyl-D-gamma-glutamyl-meso-2,6-diaminopimelate => ADP + H+ + Phosphate + UDP-N-acetylmuramoyl-L-alanyl-D-glutamyl-meso-2,6-diaminopimeloyl-D-alanyl-D-alanine | cytosol | 6.3.2.10 | WP_021296746.1 | -
Phospho-N-acetylmuramoyl-pentapeptide-transferase (meso-2,6-diaminopimelate) | Undecaprenyl phosphate + UDP-N-acetylmuramoyl-L-alanyl-D-glutamyl-meso-2,6-diaminopimeloyl-D-alanyl-D-alanine => Undecaprenyl-diphospho-N-acetylmuramoyl-L-alanyl-D-glutamyl-meso-2,6-diaminopimeloyl-D-alanyl-D-alanine + UMP | cytosol | 2.7.8.13 | WP_021297440.1 | -
UDP-N-acetylglucosamine-N-acetylmuramyl-(pentapeptide)pyrophosphoryl-undecaprenol N-acetylglucosamine transferase | UDP-N-acetyl-D-glucosamine + Undecaprenyl-diphospho-N-acetylmuramoyl-L-alanyl-D-glutamyl-meso-2,6-diaminopimeloyl-D-alanyl-D-alanine => H+ + Undecaprenyl-diphospho-N-acetylmuramoyl-(N-acetylglucosamine)-L-ala-D-glu-meso-2,6-diaminopimeloyl-D-ala-D-ala + UDP | cytosol | 2.4.1.227 | WP_021297443.1 | -
PBP substrate translocator | Undecaprenyl-diphospho-N-acetylmuramoyl-(N-acetylglucosamine)-L-ala-D-glu-meso-2,6-diaminopimeloyl-D-ala-D-ala [cytosol] <=> Undecaprenyl-diphospho-N-acetylmuramoyl-(N-acetylglucosamine)-L-ala-D-glu-meso-2,6-diaminopimeloyl-D-ala-D-ala [extracellular space] | several | - | WP_031218001.1 | -
Murein polymerizing transglycosylase 2 (three linked units) | Two linked disacharide pentapeptide murein units (uncrosslinked, middle of chain) + Undecaprenyl-diphospho-N-acetylmuramoyl-(N-acetylglucosamine)-L-ala-D-glu-meso-2,6-diaminopimeloyl-D-ala-D-ala => H+ + Three linked disacharide pentapeptide murein units (uncrosslinked, middle of chain) + Undecaprenyl diphosphate | extracellular space | - | WP_021298389.1 | -
Murein crosslinking transpeptidase 1A:(A2pm->D-ala) (periplasm) | Three linked disacharide pentapeptide murein units (uncrosslinked, middle of chain) => 2 D-Alanine + Three disacharide linked murein units (pentapeptide crosslinked tetrapeptide (A2pm->D-ala) tetrapeptide corsslinked tetrapeptide (A2pm->D-ala)) (middle of chain) | extracellular space | - | WP_021298389.1 | -
Murein D,D-carboxypeptidase (murein5px4px4p) (periplasm) | H2O + Three disacharide linked murein units (pentapeptide crosslinked tetrapeptide (A2pm->D-ala) tetrapeptide corsslinked tetrapeptide (A2pm->D-ala)) (middle of chain) => D-Alanine + Three disacharide linked murein units (tetrapeptide crosslinked tetrapeptide (A2pm->D-ala) & tetrapeptide corsslinked tetrapeptide (A2pm->D-ala)) (middle of chain) | extracellular space | 3.4.16.4 | WP_021295628.1 or WP_081653932.1 | -
Undecaprenyl-diphosphatase (periplasm) | H2O + Undecaprenyl diphosphate => H+ + Phosphate + Undecaprenyl phosphate | extracellular space | - | WP_021298437.1 | -
Murein polymerizing transglycosylase | 2 Undecaprenyl-diphospho-N-acetylmuramoyl-(N-acetylglucosamine)-L-ala-D-glu-meso-2,6-diaminopimeloyl-D-ala-D-ala => 2 H+ + Two linked disacharide pentapeptide murein units (uncrosslinked, middle of chain) + 2 Undecaprenyl diphosphate | extracellular space | - | WP_021298389.1 | -
Murein crosslinking transpeptidase 1A:(A2pm->D-ala) (periplasm) | Two linked disacharide pentapeptide murein units (uncrosslinked, middle of chain) => D-Alanine + Two disacharide linked murein units, pentapeptide crosslinked tetrapeptide (A2pm->D-ala) (middle of chain) | extracellular space | - | WP_021298389.1 | -
Murein D,D-carboxypeptidase (murein5px4p) (periplasm) | H2O + Two disacharide linked murein units, pentapeptide crosslinked tetrapeptide (A2pm->D-ala) (middle of chain) => D-Alanine + Two disacharide linked murein units, tetrapeptide corsslinked tetrapeptide (A2pm->D-ala) (middle of chain) | extracellular space | 3.4.16.4 | WP_021295628.1 or WP_081653932.1 | -
Murein crosslinking transpeptidase 1B:(A2pm->A2pm) (periplasm) | Two linked disacharide pentapeptide murein units (uncrosslinked, middle of chain) => D-Alanyl-D-alanine + Two disacharide linked murein units, pentapeptide corsslinked tripeptide (A2pm->A2pm) (middle of chain) | extracellular space | - | WP_021298389.1 | -
Murein D,D-carboxypeptidase (murein5p5p) (periplasm) | H2O + Two linked disacharide pentapeptide murein units (uncrosslinked, middle of chain) => D-Alanine + Two linked disacharide pentapeptide and tetrapeptide murein units (uncrosslinked, middle of chain) | extracellular space | 3.4.16.4 | WP_021295628.1 or WP_081653932.1 | -
Murein D,D-carboxypeptidase (murein5p4p) (periplasm) | H2O + Two linked disacharide pentapeptide and tetrapeptide murein units (uncrosslinked, middle of chain) => D-Alanine + Two linked disacharide tetrapeptide murein units (uncrosslinked, middle of chain) | extracellular space | 3.4.16.4 | WP_021295628.1 or WP_081653932.1 | -
Fatty-acid-CoA ligase (decanoate transport via vectoral Co-A coupling) | ATP [cytosol] + CoA [cytosol] + Decanoate (n-C10:0) [periplasm] + H+ [periplasm] => AMP [cytosol] + Decanoyl-CoA (n-C10:0CoA) [cytosol] + H+ [cytosol] + Diphosphate [cytosol] | several | - | WP_021295190.1 or WP_021295194.1 or WP_021297562.1 or WP_021298360.1 | -
Fatty-acid-CoA thioesterase (decanoate) | Decanoyl-CoA (n-C10:0CoA) + H2O => CoA + Decanoate (n-C10:0) + H+ | cytosol | 3.1.2.2 | - | -
Fatty-acid-CoA ligase (dodecanoate transport via vectoral Co-A coupling) | ATP [cytosol] + CoA [cytosol] + Dodecanoate (n-C12:0) [periplasm] + H+ [periplasm] => AMP [cytosol] + Dodecanoyl-CoA (n-C12:0CoA) [cytosol] + H+ [cytosol] + Diphosphate [cytosol] | several | - | WP_021295190.1 or WP_021295194.1 or WP_021297562.1 or WP_021298360.1 | -
Fatty-acid-CoA ligase (tetradecanoate transport via vectoral Co-A coupling) | ATP [cytosol] + CoA [cytosol] + H+ [periplasm] + Tetradecanoate (n-C14:0) [periplasm] => AMP [cytosol] + H+ [cytosol] + Diphosphate [cytosol] + Tetradecanoyl-CoA (n-C14:0CoA) [cytosol] | several | - | WP_021295190.1 or WP_021295194.1 or WP_021297562.1 or WP_021298360.1 | -
Fatty-acid-CoA thioesterase (tetradecanoate) | H2O + Tetradecanoyl-CoA (n-C14:0CoA) => CoA + H+ + Tetradecanoate (n-C14:0) | cytosol | 3.1.2.2 | WP_051189451.1 | -
Fatty-acid-CoA ligase (tetradecenoate transport via vectoral Co-A coupling) | ATP [cytosol] + CoA [cytosol] + H+ [periplasm] + Tetradecenoate (n-C14:1) [periplasm] => AMP [cytosol] + H+ [cytosol] + Diphosphate [cytosol] + Tetradecenoyl-CoA (n-C14:1CoA) [cytosol] | several | - | WP_021295190.1 or WP_021295194.1 or WP_021297562.1 or WP_021298360.1 | -
Fatty-acid-CoA thioesterase (tetradecenoate) | H2O + Tetradecenoyl-CoA (n-C14:1CoA) => CoA + H+ + Tetradecenoate (n-C14:1) | cytosol | - | - | -
Fatty-acid-CoA ligase (hexadecanoate transport via vectoral Co-A coupling) | ATP [cytosol] + CoA [cytosol] + H+ [periplasm] + Hexadecanoate (n-C16:0) [periplasm] => AMP [cytosol] + H+ [cytosol] + Palmitoyl-CoA (n-C16:0CoA) [cytosol] + Diphosphate [cytosol] | several | - | WP_021295190.1 or WP_021295194.1 or WP_021297562.1 or WP_021298360.1 | -
Fatty-acid-CoA thioesterase (hexadecanoate) | H2O + Palmitoyl-CoA (n-C16:0CoA) => CoA + H+ + Hexadecanoate (n-C16:0) | cytosol | 3.1.2.22 | WP_051189451.1 | -
Fatty-acid-CoA ligase (hexadecenoate transport via vectoral Co-A coupling) | ATP [cytosol] + CoA [cytosol] + H+ [periplasm] + Hexadecenoate (n-C16:1) [periplasm] => AMP [cytosol] + H+ [cytosol] + Hexadecenoyl-CoA (n-C16:1CoA) [cytosol] + Diphosphate [cytosol] | several | - | WP_021295190.1 or WP_021295194.1 or WP_021297562.1 or WP_021298360.1 | -
Fatty-acid-CoA thioesterase (hexadecenoate) | H2O + Hexadecenoyl-CoA (n-C16:1CoA) => CoA + H+ + Hexadecenoate (n-C16:1) | cytosol | - | WP_051189451.1 | -
Fatty-acid-CoA ligase (octadecanoate transport via vectoral Co-A coupling) | ATP [cytosol] + CoA [cytosol] + H+ [periplasm] + Octadecanoate (n-C18:0) [periplasm] => AMP [cytosol] + H+ [cytosol] + Diphosphate [cytosol] + Stearoyl-CoA (n-C18:0CoA) [cytosol] | several | - | WP_021295190.1 or WP_021295194.1 or WP_021297562.1 or WP_021298360.1 | -
Fatty-acid-CoA ligase (octadecenoate transport via vectoral Co-A coupling) | ATP [cytosol] + CoA [cytosol] + H+ [periplasm] + Octadecenoate (n-C18:1) [periplasm] => AMP [cytosol] + H+ [cytosol] + Octadecenoyl-CoA (n-C18:1CoA) [cytosol] + Diphosphate [cytosol] | several | - | WP_021295190.1 or WP_021295194.1 or WP_021297562.1 or WP_021298360.1 | -
Fatty-acid-CoA thioesterase (octadecenoate) | H2O + Octadecenoyl-CoA (n-C18:1CoA) => CoA + H+ + Octadecenoate (n-C18:1) | cytosol | - | - | -
Fatty-acid-CoA ligase (hexanoate transport via vectoral Co-A coupling) | ATP [cytosol] + CoA [cytosol] + H+ [periplasm] + Hexanoate (n-C6:0) [periplasm] => AMP [cytosol] + H+ [cytosol] + Hexanoyl-CoA (n-C6:0CoA) [cytosol] + Diphosphate [cytosol] | several | - | WP_021295190.1 or WP_021295194.1 or WP_021297562.1 or WP_021298360.1 | -
Fatty-acid-CoA thioesterase (hexanoate) | H2O + Hexanoyl-CoA (n-C6:0CoA) => CoA + H+ + Hexanoate (n-C6:0) | cytosol | - | - | -
Fatty-acid-CoA ligase (octanoate transport via vectoral Co-A coupling) | ATP [cytosol] + CoA [cytosol] + H+ [periplasm] + Octanoate (n-C8:0) [periplasm] => AMP [cytosol] + H+ [cytosol] + Octanoyl-CoA (n-C8:0CoA) [cytosol] + Diphosphate [cytosol] | several | - | WP_021295190.1 or WP_021295194.1 or WP_021297562.1 or WP_021298360.1 | -
Fatty-acid-CoA thioesterase (octanoate) | H2O + Octanoyl-CoA (n-C8:0CoA) => CoA + H+ + Octanoate (n-C8:0) | cytosol | - | - | -
Glucosamine-1-phosphate N-acetyltransferase | Acetyl-CoA + D-Glucosamine 1-phosphate => N-Acetyl-D-glucosamine 1-phosphate + CoA + H+ | cytosol | 2.3.1.157 | WP_021294647.1 | -
UDP-N-acetylglucosamine diphosphorylase | N-Acetyl-D-glucosamine 1-phosphate + H+ + UTP => Diphosphate + UDP-N-acetyl-D-glucosamine | cytosol | 2.7.7.23 | WP_021294647.1 | -
UDP-N-acetylglucosamine 1-carboxyvinyltransferase | Phosphoenolpyruvate + UDP-N-acetyl-D-glucosamine => Phosphate + UDP-N-acetyl-3-O-(1-carboxyvinyl)-D-glucosamine | cytosol | 2.5.1.7 | WP_021295398.1 or WP_021296841.1 | -
UDP-N-acetylenolpyruvoylglucosamine reductase | H+ + NADPH + UDP-N-acetyl-3-O-(1-carboxyvinyl)-D-glucosamine => NADP+ + UDP-N-acetylmuramate | cytosol | 1.3.1.98 | WP_021295397.1 | -
UDP-N-acetylmuramoyl-L-alanine synthetase | L-Alanine + ATP + UDP-N-acetylmuramate => ADP + H+ + Phosphate + UDP-N-acetylmuramoyl-L-alanine | cytosol | 6.3.2.8 | WP_021295720.1 | -
UDP-N-acetylmuramoyl-L-alanyl-D-glutamate synthetase | ATP + D-Glutamate + UDP-N-acetylmuramoyl-L-alanine => ADP + H+ + Phosphate + UDP-N-acetylmuramoyl-L-alanyl-D-glutamate | cytosol | 6.3.2.9 | WP_021297441.1 | -
UDP-N-acetylmuramoyl-L-alanyl-D-glutamyl-meso-2,6-diaminopimelate synthetase | Meso-2,6-Diaminoheptanedioate + ATP + UDP-N-acetylmuramoyl-L-alanyl-D-glutamate => ADP + H+ + Phosphate + UDP-N-acetylmuramoyl-L-alanyl-D-gamma-glutamyl-meso-2,6-diaminopimelate | cytosol | 6.3.2.13 | WP_021295863.1 or WP_021297439.1 | -
UTP-glucose-1-phosphate uridylyltransferase (irreversible) | D-Glucose 1-phosphate + H+ + UTP => Diphosphate + UDPglucose | cytosol | 2.7.7.9 | WP_021298259.1 or WP_021298455.1 | -
UDPglucose 6-dehydrogenase | H2O + 2 NAD+ + UDPglucose => 3 H+ + 2 NADH + UDP-D-glucuronate | cytosol | 1.1.1.22 | WP_081654034.1 | -
Glutamine-fructose-6-phosphate transaminase | D-Fructose 6-phosphate + L-Glutamine => D-Glucosamine 6-phosphate + L-Glutamate | cytosol | 2.6.1.16 | WP_021296660.1 | -
Phosphoglucosamine mutase | D-Glucosamine 1-phosphate <=> D-Glucosamine 6-phosphate | cytosol | 5.4.2.10 | WP_021296659.1 | -
Glutamate racemase | D-Glutamate <=> L-Glutamate | cytosol | 5.1.1.3 | WP_021295740.1 | -
Murein D,D-carboxypeptidase (murein5p3p) (periplasm) | H2O + Two linked disacharide pentapeptide and tripeptide murein units (uncrosslinked, middle of chain) => D-Alanine + Two linked disacharide tetrapeptide and tripeptide murein units (uncrosslinked, middle of chain) | extracellular space | 3.4.16.4 | WP_021295628.1 or WP_081653932.1 | -
Myo-inositol 1-phosphatase | H2O + 1D-myo-Inositol 1-phosphate => Myo-Inositol + Phosphate | cytosol | 3.1.3.25 | WP_021297109.1 or WP_021297535.1 | -
DTDP-4-dehydrorhamnose reductase | DTDP-4-dehydro-6-deoxy-L-mannose + H+ + NADPH => DTDP-L-rhamnose + NADP+ | cytosol | 1.1.1.133 | WP_021298009.1 | -
Undecaprenyl-diphosphatase | H2O + Undecaprenyl diphosphate => H+ + Phosphate + Undecaprenyl phosphate | cytosol | - | WP_021295777.1 or WP_021297015.1 or WP_021298437.1 | -
GDP-mannose mannosyl hydrolase | GDP-D-mannose + H2O => GDP + H+ + D-Mannose | cytosol | - | - | -
GDP-mannose phyrophosphatase | GDP-D-mannose + H2O => GMP + 2 H+ + D-Mannose 1-phosphate | cytosol | 3.6.1.21 | - | -
Mannose-1-phosphate guanylyltransferase (GDP) | GDP + H+ + D-Mannose 1-phosphate => GDP-D-mannose + Phosphate | cytosol | 2.7.7.22 | WP_021294946.1 or WP_021297361.1 | -